Organism: Ignelater luminosus. Proteins placed by automatic annotation (unreviewed entries).

Member: diphthine--ammonia ligase (EC 6.3.1.14). Genes: ILUMI_24660 (A0A8K0G0N7)
  diphthine-[translation elongation factor 2] + NH4(+) + ATP = diphthamide-[translation elongation factor 2] + AMP + diphosphate + H(+) [RHEA:19753]
Member: 2-(3-amino-3-carboxypropyl)histidine synthase (EC 2.5.1.108). Genes: ILUMI_05036 (A0A8K0D7W0)
  L-histidyl-[translation elongation factor 2] + S-adenosyl-L-methionine = 2-[(3S)-amino-3-carboxypropyl]-L-histidyl-[translation elongation factor 2] + S-methyl-5'-thioadenosine + H(+) [RHEA:36783]
Member: diphthine methyl ester synthase (EC 2.1.1.314). Genes: ILUMI_07489 (A0A8K0D3G9)
  2-[(3S)-amino-3-carboxypropyl]-L-histidyl-[translation elongation factor 2] + 4 S-adenosyl-L-methionine = diphthine methyl ester-[translation elongation factor 2] + 4 S-adenosyl-L-homocysteine + 3 H(+) [RHEA:42652]
Other members. Genes: ILUMI_26021 (A0A8K0C8T2)

Pathway: peptidyl-diphthamide biosynthesis (protein modification) in Ignelater luminosus.
